Organism: Burkholderia puraquae. Proteins placed by automatic annotation (unreviewed entries).

Member: glycine hydroxymethyltransferase (EC 2.1.2.1). Genes: glyA (B7G54_09030, A0A1X1PLD6)
  (6R)-5,10-methylene-5,6,7,8-tetrahydrofolate + glycine + H2O = (6S)-5,6,7,8-tetrahydrofolate + L-serine [RHEA:15481]
Member: methylenetetrahydrofolate reductase (NADH) (EC 1.5.1.54); methylenetetrahydrofolate reductase [NAD(P)H] (EC 1.5.1.20). Genes: B7G54_24180 (A0A1X1PCI8)
  (6S)-5-methyl-5,6,7,8-tetrahydrofolate + NAD(+) = (6R)-5,10-methylene-5,6,7,8-tetrahydrofolate + NADH + H(+) [RHEA:19821]
Member: methylenetetrahydrofolate dehydrogenase (NADP(+)) (EC 1.5.1.5); methenyltetrahydrofolate cyclohydrolase (EC 3.5.4.9). Genes: folD (B7G54_11585, A0A1X1PI16)
  (6R)-5,10-methylene-5,6,7,8-tetrahydrofolate + NADP(+) = (6R)-5,10-methenyltetrahydrofolate + NADPH [RHEA:22812]
  (6R)-5,10-methenyltetrahydrofolate + H2O = (6R)-10-formyltetrahydrofolate + H(+) [RHEA:23700]

Pathway: tetrahydrofolate interconversion (one-carbon metabolism) in Burkholderia puraquae.
